Galactose metabolism in Rothia dentocariosa M567
Subsystem of AGORA2 Rothia dentocariosa M567, a genome-scale metabolic model of Rothia dentocariosa M567, version 2.01. It holds 4 reactions and 6 genes.

- 2-Dehydro-3-deoxy-D-galactonate 6-phosphate <=> Glyceraldehyde 3-phosphate + Pyruvate in the cytosol. 2-dehydro-3-deoxy-6-phosphogalactonate aldolase (EC 4.1.2.21), encoded by WP_037231372.1 or HMPREF0734_RS06590. MetaNetX MNXR55208.
- D-Glucose 1-phosphate + H+ + UTP <=> Diphosphate + UDPglucose in the cytosol. UTP-Glucose-1-Phosphate Uridylyltransferase (EC 2.7.7.9), encoded by WP_004005193.1 or HMPREF0734_RS03940. MetaNetX MNXR69105.
- UDPglucose <=> UDP-D-galactose(2-) in the cytosol. UDPglucose 4-Epimerase (EC 5.1.3.2), encoded by HMPREF0734_RS03610. KEGG R00291; MetaNetX MNXR105057.
- 1,4-Lactone + H2O <=> 4-Hydroxyacid + H+ in the cytosol. 1,4-Lactone hydroxyacylhydrolase, encoded by WP_004006136.1.